EMBL GEMs Pajaroellobacter abortibovis BTF92 0548A 99 0131: Membrane Lipid Metabolism
Organism: Pajaroellobacter abortibovis BTF92 0548A 99 0131
24 reactions and 15 genes.
The model file names no subsystems; reactions are grouped by the subsystem or pathway that their identifiers have in BiGG, VMH, KEGG or MetaCyc, so a group may be only a fragment of its pathway.

1. Acetyl-CoA C-acyltransferase (dodecanoyl-CoA) (r), EC 2.3.1.9
   Acetyl-CoA + Dodecanoyl-CoA (n-C12:0CoA) ⇌ 3-Oxotetradecanoyl-CoA + CoA  (cytosol)

2. Acetyl-CoA carboxylase, EC 6.4.1.2
   Acetyl-CoA + ATP + Bicarbonate → ADP + H+ + Malonyl-CoA + Phosphate  (cytosol)
   Genes: WP_075276700.1 and WP_075276874.1 and WP_075276909.1 and WP_083604195.1

3. Malonyl-CoA-ACP transacylase, EC 2.3.1.86
   Acyl carrier protein + Malonyl-CoA ⇌ CoA + Malonyl-[acyl-carrier protein]  (cytosol)
   Genes: WP_075276932.1 or (WP_075276932.1 and WP_075276934.1)

4. Fatty acid biosynthesis (n-C12:0)
   Acetoacetyl-ACP + 14 H+ + 4 Malonyl-[acyl-carrier protein] + 10 NADPH → 4 Acyl carrier protein + 4 CO2 + Dodecanoyl-ACP (n-C12:0ACP) + 5 H2O + 10 NADP+  (cytosol)

5. Acetyl-CoA ACP transacylase, EC 2.3.1.86
   Acyl carrier protein + Acetyl-CoA ⇌ Acetyl-ACP + CoA  (cytosol)
   Genes: WP_075276279.1 or WP_075276935.1 or WP_083604092.1 or WP_083604225.1 or (WP_075276934.1 and WP_083604092.1)

6. Beta-ketoacyl-ACP synthase, EC 2.3.1.86
   Acetyl-ACP + H+ + Malonyl-[acyl-carrier protein] → Acyl carrier protein + Acetoacetyl-ACP + CO2  (cytosol)
   Genes: WP_075276279.1 or WP_075276280.1 or WP_075276935.1 or WP_083604225.1

7. 3-hydroxy-myristoyl-ACP synthesis
   Dodecanoyl-ACP (n-C12:0ACP) + 2 H+ + Malonyl-[acyl-carrier protein] + NADPH → (R)-3-Hydroxytetradecanoyl-[acyl-carrier protein] + Acyl carrier protein + CO2 + NADP+  (cytosol)
   Genes: WP_075276933.1 and WP_075276935.1

8. Beta-ketoacyl-ACP synthase (2), EC 2.3.1.180
   Acetyl-CoA + H+ + Malonyl-[acyl-carrier protein] → Acetoacetyl-ACP + CO2 + CoA  (cytosol)
   Genes: WP_075276935.1 or WP_075277274.1 or WP_083604092.1 or WP_083604225.1

9. Malonyl-ACP decarboxylase, EC 4.1.1.87
   H+ + Malonyl-[acyl-carrier protein] → Acetyl-ACP + CO2  (cytosol)
   Genes: WP_075276935.1 or WP_083604225.1

10. Acyl-CoA dehydrogenase (butanoyl-CoA), EC 1.3.99.3
   Butanoyl-CoA + FAD ⇌ Crotonoyl-CoA + FADH2  (cytosol)
   Genes: WP_075276325.1

11. 3-hydroxyacyl-CoA dehydratase (3-hydroxybutanoyl-CoA), EC 4.2.1.55
   (S)-3-Hydroxybutanoyl-CoA ⇌ Crotonoyl-CoA + H2O  (cytosol)
   Genes: WP_075277270.1

12. Acyl-CoA dehydrogenase (hexanoyl-CoA), EC 1.3.99.3
   FAD + Hexanoyl-CoA (n-C6:0CoA) ⇌ FADH2 + Trans-Hex-2-enoyl-CoA  (cytosol)
   Genes: WP_075276325.1

13. 3-hydroxyacyl-CoA dehydratase (3-hydroxyhexanoyl-CoA), EC 4.2.1.74
   (S)-3-Hydroxyhexanoyl-CoA ⇌ H2O + Trans-Hex-2-enoyl-CoA  (cytosol)
   Genes: WP_075277270.1

14. Acyl-CoA dehydrogenase (octanoyl-CoA), EC 1.3.99.3
   FAD + Octanoyl-CoA (n-C8:0CoA) ⇌ FADH2 + Trans-Oct-2-enoyl-CoA  (cytosol)
   Genes: WP_075276325.1

15. 3-hydroxyacyl-CoA dehydratase (3-hydroxyoctanoyl-CoA), EC 4.2.1.74
   (S)-3-Hydroxyoctanoyl-CoA ⇌ H2O + Trans-Oct-2-enoyl-CoA  (cytosol)
   Genes: WP_075277270.1

16. Acyl-CoA dehydrogenase (decanoyl-CoA), EC 1.3.99.3
   Decanoyl-CoA (n-C10:0CoA) + FAD ⇌ Trans-Dec-2-enoyl-CoA + FADH2  (cytosol)
   Genes: WP_075276325.1

17. 3-hydroxyacyl-CoA dehydratase (3-hydroxydecanoyl-CoA), EC 4.2.1.74
   (S)-3-Hydroxydecanoyl-CoA ⇌ Trans-Dec-2-enoyl-CoA + H2O  (cytosol)
   Genes: WP_075277270.1

18. Acyl-CoA dehydrogenase (dodecanoyl-CoA), EC 1.3.99.3
   Dodecanoyl-CoA (n-C12:0CoA) + FAD → Trans-Dodec-2-enoyl-CoA + FADH2  (cytosol)
   Genes: WP_075276325.1

19. 3-hydroxyacyl-CoA dehydratase (3-hydroxydodecanoyl-CoA), EC 4.2.1.74
   (S)-3-Hydroxydodecanoyl-CoA ⇌ Trans-Dodec-2-enoyl-CoA + H2O  (cytosol)

20. Acyl-CoA dehydrogenase (tetradecanoyl-CoA), EC 1.3.99.3
   FAD + Tetradecanoyl-CoA (n-C14:0CoA) ⇌ FADH2 + Trans-Tetradec-2-enoyl-CoA  (cytosol)
   Genes: WP_075276325.1

21. 3-hydroxyacyl-CoA dehydratase (3-hydroxytetradecanoyl-CoA), EC 4.2.1.74
   (S)-3-Hydroxytetradecanoyl-CoA ⇌ H2O + Trans-Tetradec-2-enoyl-CoA  (cytosol)
   Genes: WP_075277270.1

22. Acyl-CoA dehydrogenase (hexadecanoyl-CoA), EC 1.3.99.3
   FAD + Palmitoyl-CoA (n-C16:0CoA) ⇌ FADH2 + Trans-Hexadec-2-enoyl-CoA  (cytosol)
   Genes: WP_075276325.1

23. 3-hydroxyacyl-CoA dehydratase (3-hydroxyhexadecanoyl-CoA), EC 4.2.1.74
   (S)-3-Hydroxyhexadecanoyl-CoA ⇌ H2O + Trans-Hexadec-2-enoyl-CoA  (cytosol)
   Genes: WP_075277270.1

24. Acyl-CoA dehydrogenase (octadecanoyl-CoA)
   FAD + Stearoyl-CoA (n-C18:0CoA) ⇌ FADH2 + Trans-Octadec-2-enoyl-CoA  (cytosol)
   Genes: WP_075276325.1

Genes: WP_075276700.1, WP_075276874.1, WP_075276909.1, WP_083604195.1, WP_075276325.1, WP_075276279.1, WP_075276935.1, WP_083604092.1, WP_083604225.1, WP_075276934.1, WP_075277270.1, WP_075276280.1, WP_075277274.1, WP_075276933.1, WP_075276932.1